Fatty Acid Degradation in Leptospira kirschneri serovar Cynopteri str 3522 CT
Subsystem of EMBL GEMs Leptospira kirschneri serovar Cynopteri str 3522 CT, a genome-scale metabolic model of Leptospira kirschneri serovar Cynopteri str 3522 CT. It holds 3 reactions and 3 genes.
The model file names no subsystems; reactions are grouped by the subsystem or pathway that their identifiers have in BiGG, VMH, KEGG or MetaCyc, so a group may be only a fragment of its pathway.

reaction | equation | compartment | EC | gene rule | PMID
ACOAD1: Acyl-CoA dehydrogenase (butanoyl-CoA) | Crotonoyl-CoA + H+ + NADH → Butanoyl-CoA + NAD+ | cytosol | 1.3.99.2 | WP_002152868.1 or WP_004752996.1 | -
ACOAD2: Acyl-CoA dehydrogenase (hexanoyl-CoA) | H+ + Trans-Hex-2-enoyl-CoA + NADH → Hexanoyl-CoA (n-C6:0CoA) + NAD+ | cytosol | 1.3.1.44 | WP_004752996.1 | -
FACOAL140: Fatty acid  CoA ligase  tetradecanoate | ATP + CoA + Tetradecanoate (n-C14:0) → AMP + Diphosphate + Tetradecanoyl-CoA (n-C14:0CoA) | cytosol | - | WP_004762165.1 | -

Genes: WP_002152868.1, WP_004752996.1, WP_004762165.1